Pathway: Efferocytosis - Komagataeibacter oboediens
KEGG pathway koi04148
Organism: Komagataeibacter oboediens (Prokaryotes > Bacteria > Alphaproteobacteria > Komagataeibacter)
The steps and any description are KEGG's general ones. This genome's genes are matched to them by orthology.
Class: Cellular Processes > Transport and catabolism

Genes:
- LV478_06095: type III PLP-dependent enzyme [K01581; EC 4.1.1.17]
- petA (LV478_04940): ubiquinol-cytochrome c reductase iron-sulfur subunit [K00411; EC 7.1.1.8]
